Vesicle trafficking > exocytic trafficking > Exocyst complex
Setaria viridis, MapMan bin assignment (PLAZA 5.0)

Identifier: 22.5.1
Parent bin: Vesicle trafficking > exocytic trafficking
Child terms with annotated genes: Vesicle trafficking > exocytic trafficking > Exocyst complex > component EXO70 (26); Vesicle trafficking > exocytic trafficking > Exocyst complex > component SEC3 (2); Vesicle trafficking > exocytic trafficking > Exocyst complex > component SEC5 (1); Vesicle trafficking > exocytic trafficking > Exocyst complex > component SEC6 (2); Vesicle trafficking > exocytic trafficking > Exocyst complex > component SEC8 (1); Vesicle trafficking > exocytic trafficking > Exocyst complex > component SEC10 (1); Vesicle trafficking > exocytic trafficking > Exocyst complex > component SEC15 (3); Vesicle trafficking > exocytic trafficking > Exocyst complex > component EXO84 (3)

Vesicle trafficking > exocytic trafficking > Exocyst complex > component EXO70 (26):
Sevir.5G438000, LOC117863322, LOC117845815, LOC117849694, LOC117853429, LOC117854728, LOC117835734, LOC117865957, LOC117861944, LOC117861968, LOC117854827, LOC117840870, LOC117866931, LOC117853923, LOC117847985, LOC117857641, LOC117851934, LOC117851598, LOC117854558, LOC117858468, LOC117849559, LOC117833849, LOC117860673, Sevir.7G307801, LOC117854825,
LOC117855692

Vesicle trafficking > exocytic trafficking > Exocyst complex > component SEC3 (2):
LOC117838178, LOC117866951

Vesicle trafficking > exocytic trafficking > Exocyst complex > component SEC5 (1):
LOC117862753

Vesicle trafficking > exocytic trafficking > Exocyst complex > component SEC6 (2):
Sevir.4G249200, LOC117838216

Vesicle trafficking > exocytic trafficking > Exocyst complex > component SEC8 (1):
LOC117860155

Vesicle trafficking > exocytic trafficking > Exocyst complex > component SEC10 (1):
LOC117848936

Vesicle trafficking > exocytic trafficking > Exocyst complex > component SEC15 (3):
LOC117835926 LOC117838001 LOC117857279

Vesicle trafficking > exocytic trafficking > Exocyst complex > component EXO84 (3):
- LOC117837647 (exocyst complex component EXO84B)
- LOC117844811 (exocyst complex component EXO84B)
- LOC117845161 (exocyst complex component EXO84C)
